LPS lipid A biosynthesis in Rhodomicrobium vannielii ATCC 17100

Class: Bacterial outer membrane biogenesis. Proteins placed by automatic annotation (unreviewed entries).

Member: UDP-N-acetylglucosamine diphosphorylase (EC 2.7.7.23); glucosamine-1-phosphate N-acetyltransferase (EC 2.3.1.157). Genes: glmU (Rvan_0790, E3I153)
  N-acetyl-alpha-D-glucosamine 1-phosphate + UTP + H(+) = UDP-N-acetyl-alpha-D-glucosamine + diphosphate [RHEA:13509]
  alpha-D-glucosamine 1-phosphate + acetyl-CoA = N-acetyl-alpha-D-glucosamine 1-phosphate + CoA + H(+) [RHEA:13725]
Member: UDP-3-O-(3-hydroxymyristoyl)glucosamine N-acyltransferase (EC 2.3.1.191). Genes: lpxD (Rvan_2004, E3I1E8)
  a UDP-3-O-[(3R)-3-hydroxyacyl]-alpha-D-glucosamine + a (3R)-hydroxyacyl-[ACP] = a UDP-2-N,3-O-bis[(3R)-3-hydroxyacyl]-alpha-D-glucosamine + holo-[ACP] + H(+) [RHEA:53836]
Member: lipid-A-disaccharide synthase (EC 2.4.1.182). Genes: lpxB (Rvan_0465, E3I8C2)
  a lipid X + a UDP-2-N,3-O-bis[(3R)-3-hydroxyacyl]-alpha-D-glucosamine = a lipid A disaccharide + UDP + H(+) [RHEA:67828]
